Organism: Populus trichocarpa
Source: MapMan bin assignment (PLAZA 5.0)

MIP family (54):
LOC18094011, LOC18094614, LOC18098249, LOC18099144, LOC18099145, LOC18100128, LOC18100192, LOC18100194, LOC18102154, LOC18106653, LOC18106702, LOC18107909, LOC7453585, LOC7453650, LOC7453745, LOC7455006, LOC7455888, LOC7457918, LOC7458601, LOC7463322, LOC7463976, LOC7465870, LOC7466057, LOC7468416, LOC7468506,
LOC7468799, LOC7470188, LOC7470570, LOC7471532, LOC7471632, LOC7474650, LOC7475533, LOC7477857, LOC7478410, LOC7479195, LOC7480359, LOC7482476, LOC7485726, LOC7486477, LOC7487062, LOC7487304, LOC7488009, LOC7489277, LOC7489893, LOC7490340, LOC7491133, LOC7493219, LOC7494236, LOC7494273, LOC7494274,
LOC7494275, LOC7495157, LOC7495325, LOC7495663

Anion channel (2):
Potri.015G026700 LOC18094425

Anion channel (20):
LOC18094187 LOC18094921 LOC18105697 LOC7457411 LOC7458209 LOC7462012 LOC7464669 LOC7466906 LOC7467051 LOC7467951 LOC7472732 LOC7478494 LOC7480702 LOC7488091 LOC7488092 LOC7488344 LOC7489323 LOC7491112 LOC7497508 LOC7497645

Copper cation channel (7):
- LOC7454969 (copper transporter 4)
- LOC7468602 (copper transporter 1)
- LOC7468025 (copper transporter 2)
- LOC7481511 (copper transporter 6)
- LOC18100324 (copper transporter 5)
- LOC7478565 (copper transporter 1)
- LOC7491981 (copper transporter 5.1)

Magnesium cation transporter (2):
- LOC18100165 (membrane magnesium transporter)
- LOC7467631 (membrane magnesium transporter)

MCU calcium uniporter complex (8):
LOC112325834 LOC18105002 LOC7458391 LOC7465199 LOC7483775 LOC7494642 Potri.018G118089 Potri.018G118116

Fluoride anion export channel (2):
LOC7469136, LOC7495106

Mechanosensitive ion channel (2):
- LOC7457983 (piezo-type mechanosensitive ion channel homolog)
- LOC7486380 (piezo-type mechanosensitive ion channel homolog)

VIC superfamily (48):
LOC7458988, LOC7473445, LOC18107312, LOC7483588, LOC7460498, LOC7491149, LOC7498107, LOC127905454, LOC18104412, LOC7498043, LOC7461611, LOC7487407, LOC7471553, LOC18094254, LOC7471573, LOC7453833, LOC18096622, LOC7463003, LOC7454003, LOC7492774, LOC18107259, LOC18104601, LOC18095296, LOC7495183, LOC7484556,
LOC18095658, LOC7457394, Potri.006G271480, LOC7468735, LOC7458723, LOC18105574, LOC7464644, LOC7493233, LOC18104631, LOC7493390, LOC7474083, LOC7497636, LOC18098313, LOC7485109, LOC7490845, LOC7497776, LOC7454025, LOC18105573, LOC18106590, LOC18111175, LOC18107645, LOC7459010, LOC7489824

CorA family (19):
LOC18094247, LOC18095291, LOC7454907, LOC7466781, LOC7467525, LOC7468148, LOC7469643, LOC7469681, LOC7470789, LOC7471062, LOC7474921, LOC7490190, LOC7493236, LOC7498039, Potri.001G291600, Potri.001G291866, Potri.001G291932, Potri.005G070800, Potri.018G151800

AMT family (19):
Potri.019G023022, LOC7475434, LOC112323222, LOC7453549, LOC7466092, LOC7468066, Potri.009G045200, LOC7454313, LOC7480666, LOC18099115, LOC18107984, LOC7494760, Potri.019G023010, Potri.006G247800, Potri.019G023012, LOC7459532, LOC7465025, LOC7459002, LOC7459531

Mechanosensitive ion channel (13):
LOC18095417 LOC18099695 LOC7467201 Potri.005G107200 LOC7453665 LOC18099724 LOC18100359 LOC18103350 LOC7480189 LOC7473191 LOC7482412 LOC7494103 LOC7457354

Mechanosensitive cation channel (2):
- LOC18099153 (protein MID1-COMPLEMENTING ACTIVITY 1)
- LOC7464625 (cell number regulator 13)

Calcium-permeable channel (17):
LOC18094094, LOC18097334, LOC18097335, LOC18099138, LOC18109321, LOC7462068, LOC7462583, LOC7462778, LOC7463061, LOC7467243, LOC7470814, LOC7481557, LOC7484537, LOC7489888, LOC7491890, LOC7498191, Potri.011G009801

Chloride anion channel (1):
LOC7496963

Ligand-gated cation channel (53):
- LOC112323292 (glutamate receptor 2.8-like)
- LOC127903951 (glutamate receptor 2.8-like)
- LOC18100544 (glutamate receptor 2.8)
- LOC18100710 (glutamate receptor 2.8-like)
- LOC18100711 (glutamate receptor 2.8-like)
- LOC18103205 (glutamate receptor 2.9)
- LOC18104886 (glutamate receptor 2.7)
- LOC18104889 (glutamate receptor 2.7)
- LOC18107171 (glutamate receptor 2.1)
- LOC18107187 (glutamate receptor 2.2)
- LOC18107522 (glutamate receptor 2.2)
- LOC18107530 (glutamate receptor 2.8)
- LOC18109451 (glutamate receptor 2.8)
- LOC18109606 (glutamate receptor 2.8)
- LOC18111195 (glutamate receptor 2.9)
- LOC7455923 (glutamate receptor 2.5)
- LOC7458718 (glutamate receptor 2.8)
- LOC7461606 (glutamate receptor 2.8)
- LOC7462051 (glutamate receptor 3.4)
- LOC7463762 (glutamate receptor 2.8-like)
- LOC7465450 (glutamate receptor 2.8)
- LOC7470232 (glutamate receptor 2.7)
- LOC7476357 (glutamate receptor 2.9)
- LOC7480469 (glutamate receptor 3.6)
- LOC7481685 (glutamate receptor 3.2)
- LOC7485146 (glutamate receptor 2.7)
- LOC7485148 (glutamate receptor 2.8)
- LOC7485149 (glutamate receptor 2.8)
- LOC7487578 (glutamate receptor 2.7)
- LOC7489170 (glutamate receptor 2.8)
- LOC7489173 (glutamate receptor 2.8-like)
- LOC7489904 (glutamate receptor 3.7)
- LOC7489905 (glutamate receptor 3.4)
- LOC7492132 (glutamate receptor 3.6)
- LOC7494604 (glutamate receptor 2.7)
- LOC7494710 (glutamate receptor 3.3)
- LOC7496850 (glutamate receptor 3.3)
- Potri.001G374700
- Potri.001G374800
- Potri.001G375000
- Potri.001G375100
- Potri.004G052500
- Potri.006G172801
- Potri.006G173200
- Potri.006G268500
- Potri.006G268700
- Potri.007G044000
- Potri.011G062750
- Potri.018G011650
- Potri.018G012600
- Potri.018G012700
- Potri.018G012900
- Potri.018G096500

MapMan bin: Solute transport > channels
Identifier: 24.3
Parent bin: Solute transport
Child terms with annotated genes: Solute transport > channels > MIP family (54); Solute transport > channels > anion channel (SLAC) (2); Solute transport > channels > anion channel (QUAC/ALMT) (20); Solute transport > channels > copper cation channel (COPT) (7); Solute transport > channels > magnesium cation transporter (MMgT) (2); Solute transport > channels > MCU calcium uniporter complex (8); Solute transport > channels > fluoride anion export channel (FEX) (2); Solute transport > channels > mechanosensitive ion channel (Piezo) (2); Solute transport > channels > VIC superfamily (48); Solute transport > channels > CorA family (19); Solute transport > channels > AMT family (19); Solute transport > channels > mechanosensitive ion channel (MSL) (13); Solute transport > channels > mechanosensitive cation channel (MCA) (2); Solute transport > channels > calcium-permeable channel (OSCA) (17); Solute transport > channels > chloride anion channel (VCCN) (1); Solute transport > channels > ligand-gated cation channel (GLR) (53)
